DUMP biosynthesis in Pichia kudriavzevii

Class: Pyrimidine metabolism. Proteins placed by automatic annotation (unreviewed entries).

Sub-pathway: dUMP from dCTP (dUTP route)
Step 2 of 2: dUTP diphosphatase (EC 3.6.1.23). Genes: C5L36_0A07060 (A0A2U9QYJ9)
  dUTP + H2O = dUMP + diphosphate + H(+) [RHEA:10248]
